L-homocysteine biosynthesis in Lysobacter soli

Class: Amino-acid biosynthesis. Proteins placed by automatic annotation (unreviewed entries).

Sub-pathway: L-homocysteine from S-adenosyl-L-homocysteine
Step 1 of 1: adenosylhomocysteinase (EC 3.13.2.1). Genes: ahcY (DX912_14360, A0A3D8VA33)
  S-adenosyl-L-homocysteine + H2O = L-homocysteine + adenosine [RHEA:21708]
